Glycine biosynthesis in Aerophototrophica crusticola

Class: Amino-acid biosynthesis. Proteins placed by automatic annotation (unreviewed entries).

Sub-pathway: glycine from L-serine
Step 1 of 1: glycine hydroxymethyltransferase (EC 2.1.2.1). Genes: glyA (HHL28_05750, A0A858R597)
  (6R)-5,10-methylene-5,6,7,8-tetrahydrofolate + glycine + H2O = (6S)-5,6,7,8-tetrahydrofolate + L-serine [RHEA:15481]
